# Amino acid metabolism > biosynthesis > aspartate family > aspartate-derived amino acids

Organism: Amborella trichopoda
Source: MapMan bin assignment (PLAZA 5.0)

Amino acid metabolism > biosynthesis > aspartate family > aspartate-derived amino acids > aspartate kinase (1):
- ATR0582G352

Amino acid metabolism > biosynthesis > aspartate family > aspartate-derived amino acids > aspartate-semialdehyde dehydrogenase (1):
ATR0763G027

Amino acid metabolism > biosynthesis > aspartate family > aspartate-derived amino acids > lysine (6):
ATR0585G004, ATR0706G280, ATR0033G037, ATR0716G071, ATR0618G366, ATR0743G110

Amino acid metabolism > biosynthesis > aspartate family > aspartate-derived amino acids > bifunctional homoserine dehydrogenase and aspartate kinase (1):
ATR0665G656

Amino acid metabolism > biosynthesis > aspartate family > aspartate-derived amino acids > homoserine kinase (2):
- ATR0177G062
- ATR0810G109

Amino acid metabolism > biosynthesis > aspartate family > aspartate-derived amino acids > methionine (16):
ATR0737G076 ATR0665G350 ATR0665G588 ATR1089G010 ATR1120G056 ATR0089G001 ATR0589G125 ATR1134G130 ATR0752G123 ATR0589G120 ATR0095G001 ATR0053G061 ATR0171G038 ATR0697G025 ATR0589G073 ATR0665G038

Amino acid metabolism > biosynthesis > aspartate family > aspartate-derived amino acids > threonine (1):
- ATR0051G050

Amino acid metabolism > biosynthesis > aspartate family > aspartate-derived amino acids > isoleucine (12):
ATR0561G089, ATR0602G294, ATR0661G172, ATR0743G027, ATR0752G102, ATR0776G085, ATR0787G169, ATR0794G030, ATR0794G138, ATR0807G064, ATR0807G104, ATR0807G192

Identifier: 4.1.2.2
Parent bin: Amino acid metabolism > biosynthesis > aspartate family
Child terms with annotated genes: Amino acid metabolism > biosynthesis > aspartate family > aspartate-derived amino acids > aspartate kinase (1); Amino acid metabolism > biosynthesis > aspartate family > aspartate-derived amino acids > aspartate-semialdehyde dehydrogenase (1); Amino acid metabolism > biosynthesis > aspartate family > aspartate-derived amino acids > lysine (6); Amino acid metabolism > biosynthesis > aspartate family > aspartate-derived amino acids > bifunctional homoserine dehydrogenase and aspartate kinase (1); Amino acid metabolism > biosynthesis > aspartate family > aspartate-derived amino acids > homoserine kinase (2); Amino acid metabolism > biosynthesis > aspartate family > aspartate-derived amino acids > methionine (16); Amino acid metabolism > biosynthesis > aspartate family > aspartate-derived amino acids > threonine (1); Amino acid metabolism > biosynthesis > aspartate family > aspartate-derived amino acids > isoleucine (12)
